Organism: Ottowia oryzae KADR8-3, genome GCF_003008535.1 (Betaproteobacteria); 11 of 11 orthologous groups of one pathway present.

- IlvA, Threonine deaminase (COG1171; EC 4.3.1.19): C6570_RS02710 (WP_106701835.1, 331 aa), C6570_RS03875 (WP_106702047.1, 400 aa), C6570_RS07000 (WP_106702578.1, 546 aa)
  L-threonine = 2-oxobutanoate + NH4(+)
- IlvB, Acetolactate synthase large subunit (COG0028; EC 2.2.1.6): C6570_RS07090 (WP_106702592.1, 564 aa), C6570_RS08630 (WP_106702842.1, 564 aa), C6570_RS10315 (WP_106703126.1, 592 aa), C6570_RS11545 (WP_106703341.1, 575 aa)
  2 pyruvate + H(+) = (2S)-2-acetolactate + CO2
- IlvH, Acetolactate synthase small subunit (COG0440; EC 2.2.1.6): C6570_RS10320 (WP_106703127.1, 163 aa)
  2 pyruvate + H(+) = (2S)-2-acetolactate + CO2
- IlvC, Ketol-acid reductoisomerase (COG0059; EC 1.1.1.86): C6570_RS10325 (WP_106703128.1, 338 aa)
  (1) (2R)-2,3-dihydroxy-3-methylbutanoate + NADP(+) = (2S)-2-acetolactate + NADPH + H(+). (2) (2R,3R)-2,3-dihydroxy-3-methylpentanoate + NADP(+) = (S)-2-ethyl-2-hydroxy-3-oxobutanoate + NADPH + H(+)
- IlvD, Dihydroxyacid dehydratase (COG0129; EC 4.2.1.9): C6570_RS08960 (WP_106702894.1, 621 aa)
  (2R)-2,3-dihydroxy-3-methylbutanoate = 3-methyl-2-oxobutanoate + H2O
- LeuA, Isopropylmalate synthase (COG0119; EC 2.3.3.13): C6570_RS06120 (WP_106702427.1, 302 aa), C6570_RS10335 (WP_106704638.1, 572 aa), C6570_RS10340 (WP_106703130.1, 512 aa)
  3-methyl-2-oxobutanoate + acetyl-CoA + H2O = (2S)-2-isopropylmalate + CoA + H(+)
- LeuC, 3-isopropylmalate dehydratase large subunit (COG0065; EC 4.2.1.33): C6570_RS08385 (WP_106702798.1, 484 aa)
  (2R,3S)-3-isopropylmalate = (2S)-2-isopropylmalate
- LeuD, 3-isopropylmalate dehydratase small subunit (COG0066; EC 4.2.1.33): C6570_RS08395 (WP_106702800.1, 214 aa)
  (2R,3S)-3-isopropylmalate = (2S)-2-isopropylmalate
- IlvE, Branched-chain amino acid aminotransferase (COG0115; EC 2.6.1.42): C6570_RS02020 (WP_106701594.1, 312 aa), C6570_RS02320 (WP_106701690.1, 312 aa)
  L-leucine + 2-oxoglutarate = 4-methyl-2-oxopentanoate + L-glutamate
- AspB, Alanine aminotransferase (COG0436; EC 2.6.1.2): C6570_RS08540 (WP_106702825.1, 424 aa), C6570_RS09510 (WP_106704621.1, 394 aa), C6570_RS11265 (WP_106703292.1, 390 aa), C6570_RS11350 (WP_106703308.1, 532 aa), C6570_RS12830 (WP_106703569.1, 401 aa), C6570_RS16065 (WP_106704112.1, 405 aa)
  L-alanine + 2-oxoglutarate = pyruvate + L-glutamate
- TyrB, Aromatic amino acid transferase (COG1448; EC 2.6.1.57): C6570_RS13665 (WP_106703710.1, 398 aa)
  an aromatic L-alpha-amino acid + 2-oxoglutarate = an aromatic oxo-acid + L-glutamate

Pathway or system: Isoleucine, leucine, valine biosynthesis.
